External stimuli response > light > red/far red light > substrate adaptor of phytochrome signalling SCF ubiquitin ligase (AFR)
Punica granatum, MapMan bin assignment (PLAZA 5.0)

Identifier: 26.1.1.5
Parent bin: External stimuli response > light > red/far red light

Genes assigned to this bin (2):
- PGR044G0476
- PGR042G2716
